One subsystem of EMBL GEMs Cellulomonas bogoriensis 69B4 DSM 16987, a genome-scale metabolic model of Cellulomonas bogoriensis 69B4 DSM 16987: 4 reactions and 2 genes.
The model file names no subsystems; reactions are grouped by the subsystem or pathway that their identifiers have in BiGG, VMH, KEGG or MetaCyc, so a group may be only a fragment of its pathway.

- DCMP + H+ + H2O <=> DUMP + Ammonium in the cytosol. DCMP deaminase (EC 3.5.4.12), no gene assigned.
- CTP + H+ + H2O => Ammonium + UTP in the cytosol. DCTP deaminase (EC 3.5.4.13), encoded by WP_035059309.1.
- Cytidine + ITP => CMP + H+ + IDP in the cytosol. ITP:cytidine 5'-phosphotransferase (EC 2.7.1.48), encoded by WP_035060666.1.
- ITP + Uridine => H+ + IDP + UMP in the cytosol. Uridine kinase (ITP:Uridine) (EC 2.7.1.48), encoded by WP_035060666.1.

Genes: WP_035059309.1, WP_035060666.1

Subsystem: Pyrimidine metabolism